A KEGG organism pathway
Organism: Vibrio tarriae (Prokaryotes > Bacteria > other Gammaproteobacteria > Vibrio)
The steps and any description are KEGG's general ones. This genome's genes are matched to them by orthology.
Only part of this genome's gene assignments is listed here.

## Reaction sequence 1
(1) Acetyl-[acyl-carrier protein] + Malonyl-[acyl-carrier protein] => Acetoacetyl-[acp]. Acetyl-[acyl-carrier protein] + Malonyl-[acyl-carrier protein] <=> Acetoacetyl-[acp] + CO2 + Acyl-carrier protein (R04355, EC 2.3.1.179, 2.3.1.41). Catalysed by 3-oxoacyl-[acyl-carrier-protein] synthase I: CEQ48_04355, CEQ48_08430; 3-oxoacyl-[acyl-carrier-protein] synthase II: CEQ48_04340, CEQ48_08875.
(2) Acetoacetyl-[acp] <=> (3R)-3-Hydroxybutanoyl-[acyl-carrier protein]. (3R)-3-Hydroxybutanoyl-[acyl-carrier protein] + NADP+ <=> Acetoacetyl-[acp] + NADPH + H+ (R04533, EC 1.1.1.100). Catalysed by 3-oxoacyl-[acyl-carrier protein] reductase: CEQ48_04345, fabG (CEQ48_08865).
(3) (3R)-3-Hydroxybutanoyl-[acyl-carrier protein] <=> But-2-enoyl-[acyl-carrier protein]. (3R)-3-Hydroxybutanoyl-[acyl-carrier protein] <=> But-2-enoyl-[acyl-carrier protein] + H2O (R04428, EC 4.2.1.59). Catalysed by 3-hydroxyacyl-[acyl-carrier protein] dehydratase / trans-2-decenoyl-[acyl-carrier protein] isomerase: CEQ48_11605; 3-hydroxyacyl-[acyl-carrier-protein] dehydratase: fabZ (CEQ48_07720).
(4) But-2-enoyl-[acyl-carrier protein] <=> Butyryl-[acp]. Butyryl-[acp] + NAD+ <=> But-2-enoyl-[acyl-carrier protein] + NADH + H+ (R04429, EC 1.3.1.9). Catalysed by enoyl-[acyl-carrier protein] reductase / trans-2-enoyl-CoA reductase (NAD+): CEQ48_04510, CEQ48_10365.
(5) Butyryl-[acp] + Malonyl-[acyl-carrier protein] => 3-Oxohexanoyl-[acp]. Butyryl-[acp] + Malonyl-[acyl-carrier protein] <=> 3-Oxohexanoyl-[acp] + CO2 + Acyl-carrier protein (R04952, EC 2.3.1.179, 2.3.1.41). Catalysed by 3-oxoacyl-[acyl-carrier-protein] synthase I: CEQ48_04355, CEQ48_08430; 3-oxoacyl-[acyl-carrier-protein] synthase II: CEQ48_04340, CEQ48_08875.
(6) 3-Oxohexanoyl-[acp] <=> (3R)-3-Hydroxyhexanoyl-[acyl-carrier protein]. (3R)-3-Hydroxyhexanoyl-[acyl-carrier protein] + NADP+ <=> 3-Oxohexanoyl-[acp] + NADPH + H+ (R04953, EC 1.1.1.100). Catalysed by 3-oxoacyl-[acyl-carrier protein] reductase: CEQ48_04345, fabG.
(7) (3R)-3-Hydroxyhexanoyl-[acyl-carrier protein] <=> trans-Hex-2-enoyl-[acp]. (3R)-3-Hydroxyhexanoyl-[acyl-carrier protein] <=> trans-Hex-2-enoyl-[acp] + H2O (R04954, EC 4.2.1.59). Catalysed by 3-hydroxyacyl-[acyl-carrier protein] dehydratase / trans-2-decenoyl-[acyl-carrier protein] isomerase: CEQ48_11605; 3-hydroxyacyl-[acyl-carrier-protein] dehydratase: fabZ.
(8) trans-Hex-2-enoyl-[acp] <=> Hexanoyl-[acp]. Hexanoyl-[acp] + NAD+ <=> trans-Hex-2-enoyl-[acp] + NADH + H+ (R04955, EC 1.3.1.9). Catalysed by enoyl-[acyl-carrier protein] reductase / trans-2-enoyl-CoA reductase (NAD+): CEQ48_04510, CEQ48_10365.
(9) Hexanoyl-[acp] + Malonyl-[acyl-carrier protein] => 3-Oxooctanoyl-[acp]. Hexanoyl-[acp] + Malonyl-[acyl-carrier protein] <=> 3-Oxooctanoyl-[acp] + CO2 + Acyl-carrier protein (R04957, EC 2.3.1.179, 2.3.1.41). Catalysed by 3-oxoacyl-[acyl-carrier-protein] synthase I: CEQ48_04355, CEQ48_08430; 3-oxoacyl-[acyl-carrier-protein] synthase II: CEQ48_04340, CEQ48_08875.
(10) 3-Oxooctanoyl-[acp] <=> (3R)-3-Hydroxyoctanoyl-[acyl-carrier protein]. (3R)-3-Hydroxyoctanoyl-[acyl-carrier protein] + NADP+ <=> 3-Oxooctanoyl-[acp] + NADPH + H+ (R04536, EC 1.1.1.100). Catalysed by 3-oxoacyl-[acyl-carrier protein] reductase: CEQ48_04345, fabG.
(11) (3R)-3-Hydroxyoctanoyl-[acyl-carrier protein] <=> trans-Oct-2-enoyl-[acp]. (3R)-3-Hydroxyoctanoyl-[acyl-carrier protein] <=> trans-Oct-2-enoyl-[acp] + H2O (R04537, EC 4.2.1.59). Catalysed by 3-hydroxyacyl-[acyl-carrier protein] dehydratase / trans-2-decenoyl-[acyl-carrier protein] isomerase: CEQ48_11605; 3-hydroxyacyl-[acyl-carrier-protein] dehydratase: fabZ.
(12) trans-Oct-2-enoyl-[acp] <=> Octanoyl-[acp]. Octanoyl-[acp] + NAD+ <=> trans-Oct-2-enoyl-[acp] + NADH + H+ (R04958, EC 1.3.1.9). Catalysed by enoyl-[acyl-carrier protein] reductase / trans-2-enoyl-CoA reductase (NAD+): CEQ48_04510, CEQ48_10365.
(13) Octanoyl-[acp] + Malonyl-[acyl-carrier protein] => 3-Oxodecanoyl-[acp]. Octanoyl-[acp] + Malonyl-[acyl-carrier protein] <=> 3-Oxodecanoyl-[acp] + CO2 + Acyl-carrier protein (R04960, EC 2.3.1.179, 2.3.1.41). Catalysed by 3-oxoacyl-[acyl-carrier-protein] synthase I: CEQ48_04355, CEQ48_08430; 3-oxoacyl-[acyl-carrier-protein] synthase II: CEQ48_04340, CEQ48_08875.
(14) 3-Oxodecanoyl-[acp] <=> (3R)-3-Hydroxydecanoyl-[acyl-carrier protein]. (3R)-3-Hydroxydecanoyl-[acyl-carrier protein] + NADP+ <=> 3-Oxodecanoyl-[acp] + NADPH (R04534, EC 1.1.1.100). Catalysed by 3-oxoacyl-[acyl-carrier protein] reductase: CEQ48_04345, fabG.
(15) (3R)-3-Hydroxydecanoyl-[acyl-carrier protein] <=> trans-Dec-2-enoyl-[acp]. (3R)-3-Hydroxydecanoyl-[acyl-carrier protein] <=> trans-Dec-2-enoyl-[acp] + H2O (R04535, EC 4.2.1.59). Catalysed by 3-hydroxyacyl-[acyl-carrier protein] dehydratase / trans-2-decenoyl-[acyl-carrier protein] isomerase: CEQ48_11605; 3-hydroxyacyl-[acyl-carrier-protein] dehydratase: fabZ.
(16) trans-Dec-2-enoyl-[acp] <=> Decanoyl-[acp]. Decanoyl-[acp] + NAD+ <=> trans-Dec-2-enoyl-[acp] + NADH + H+ (R04961, EC 1.3.1.9). Catalysed by enoyl-[acyl-carrier protein] reductase / trans-2-enoyl-CoA reductase (NAD+): CEQ48_04510, CEQ48_10365.
(17) Decanoyl-[acp] + Malonyl-[acyl-carrier protein] => 3-Oxododecanoyl-[acp]. Decanoyl-[acp] + Malonyl-[acyl-carrier protein] <=> 3-Oxododecanoyl-[acp] + CO2 + Acyl-carrier protein (R04963, EC 2.3.1.179, 2.3.1.41). Catalysed by 3-oxoacyl-[acyl-carrier-protein] synthase I: CEQ48_04355, CEQ48_08430; 3-oxoacyl-[acyl-carrier-protein] synthase II: CEQ48_04340, CEQ48_08875.
(18) 3-Oxododecanoyl-[acp] <=> (3R)-3-Hydroxydodecanoyl-[acyl-carrier protein]. (3R)-3-Hydroxydodecanoyl-[acyl-carrier protein] + NADP+ <=> 3-Oxododecanoyl-[acp] + NADPH + H+ (R04964, EC 1.1.1.100). Catalysed by 3-oxoacyl-[acyl-carrier protein] reductase: CEQ48_04345, fabG.
(19) (3R)-3-Hydroxydodecanoyl-[acyl-carrier protein] <=> trans-Dodec-2-enoyl-[acp]. (3R)-3-Hydroxydodecanoyl-[acyl-carrier protein] <=> trans-Dodec-2-enoyl-[acp] + H2O (R04965, EC 4.2.1.59). Catalysed by 3-hydroxyacyl-[acyl-carrier protein] dehydratase / trans-2-decenoyl-[acyl-carrier protein] isomerase: CEQ48_11605; 3-hydroxyacyl-[acyl-carrier-protein] dehydratase: fabZ.
(20) trans-Dodec-2-enoyl-[acp] <=> Dodecanoyl-[acyl-carrier protein]. Dodecanoyl-[acyl-carrier protein] + NAD+ <=> trans-Dodec-2-enoyl-[acp] + NADH + H+ (R04724, EC 1.3.1.9). Catalysed by enoyl-[acyl-carrier protein] reductase / trans-2-enoyl-CoA reductase (NAD+): CEQ48_04510, CEQ48_10365.
(21) Dodecanoyl-[acyl-carrier protein] + Malonyl-[acyl-carrier protein] => 3-Oxotetradecanoyl-[acp]. Dodecanoyl-[acyl-carrier protein] + Malonyl-[acyl-carrier protein] <=> 3-Oxotetradecanoyl-[acp] + CO2 + Acyl-carrier protein (R04726, EC 2.3.1.179, 2.3.1.41). Catalysed by 3-oxoacyl-[acyl-carrier-protein] synthase I: CEQ48_04355, CEQ48_08430; 3-oxoacyl-[acyl-carrier-protein] synthase II: CEQ48_04340, CEQ48_08875.
(22) 3-Oxotetradecanoyl-[acp] <=> (3R)-3-Hydroxytetradecanoyl-[acyl-carrier protein]. (3R)-3-Hydroxytetradecanoyl-[acyl-carrier protein] + NADP+ <=> 3-Oxotetradecanoyl-[acp] + NADPH + H+ (R04566, EC 1.1.1.100). Catalysed by 3-oxoacyl-[acyl-carrier protein] reductase: CEQ48_04345, fabG.
(23) (3R)-3-Hydroxytetradecanoyl-[acyl-carrier protein] <=> trans-Tetradec-2-enoyl-[acp]. (3R)-3-Hydroxytetradecanoyl-[acyl-carrier protein] <=> trans-Tetradec-2-enoyl-[acp] + H2O (R04568, EC 4.2.1.59). Catalysed by 3-hydroxyacyl-[acyl-carrier protein] dehydratase / trans-2-decenoyl-[acyl-carrier protein] isomerase: CEQ48_11605; 3-hydroxyacyl-[acyl-carrier-protein] dehydratase: fabZ.
(24) trans-Tetradec-2-enoyl-[acp] <=> Tetradecanoyl-[acp]. Tetradecanoyl-[acp] + NAD+ <=> trans-Tetradec-2-enoyl-[acp] + NADH + H+ (R04966, EC 1.3.1.9). Catalysed by enoyl-[acyl-carrier protein] reductase / trans-2-enoyl-CoA reductase (NAD+): CEQ48_04510, CEQ48_10365.
(25) Tetradecanoyl-[acp] + Malonyl-[acyl-carrier protein] => 3-Oxohexadecanoyl-[acp]. Tetradecanoyl-[acp] + Malonyl-[acyl-carrier protein] <=> 3-Oxohexadecanoyl-[acp] + CO2 + Acyl-carrier protein (R04968, EC 2.3.1.179, 2.3.1.41). Catalysed by 3-oxoacyl-[acyl-carrier-protein] synthase I: CEQ48_04355, CEQ48_08430; 3-oxoacyl-[acyl-carrier-protein] synthase II: CEQ48_04340, CEQ48_08875.
(26) 3-Oxohexadecanoyl-[acp] <=> (3R)-3-Hydroxypalmitoyl-[acyl-carrier protein]. (3R)-3-Hydroxypalmitoyl-[acyl-carrier protein] + NADP+ <=> 3-Oxohexadecanoyl-[acp] + NADPH + H+ (R04543, EC 1.1.1.100). Catalysed by 3-oxoacyl-[acyl-carrier protein] reductase: CEQ48_04345, fabG.
(27) (3R)-3-Hydroxypalmitoyl-[acyl-carrier protein] <=> trans-Hexadec-2-enoyl-[acp]. (3R)-3-Hydroxypalmitoyl-[acyl-carrier protein] <=> trans-Hexadec-2-enoyl-[acp] + H2O (R04544, EC 4.2.1.59). Catalysed by 3-hydroxyacyl-[acyl-carrier protein] dehydratase / trans-2-decenoyl-[acyl-carrier protein] isomerase: CEQ48_11605; 3-hydroxyacyl-[acyl-carrier-protein] dehydratase: fabZ.
(28) trans-Hexadec-2-enoyl-[acp] <=> Hexadecanoyl-[acp]. Hexadecanoyl-[acp] + NAD+ <=> trans-Hexadec-2-enoyl-[acp] + NADH + H+ (R04969, EC 1.3.1.9). Catalysed by enoyl-[acyl-carrier protein] reductase / trans-2-enoyl-CoA reductase (NAD+): CEQ48_04510, CEQ48_10365.

## Reaction sequence 2 (genes listed for only part of it)
(1) Acetyl-CoA <=> Malonyl-CoA. ATP + Acetyl-CoA + HCO3- <=> ADP + Orthophosphate + Malonyl-CoA (R00742, EC 6.4.1.2). Catalysed by acetyl-CoA carboxylase, biotin carboxylase subunit: accC (CEQ48_17590); acetyl-CoA carboxylase carboxyl transferase subunit alpha: accA (CEQ48_07745); acetyl-CoA carboxylase carboxyl transferase subunit beta: CEQ48_13910; acetyl-CoA carboxylase biotin carboxyl carrier protein: accB (CEQ48_17585).
(2) Malonyl-CoA => Malonyl-[acyl-carrier protein]. Malonyl-CoA + Acyl-carrier protein <=> CoA + Malonyl-[acyl-carrier protein] (R01626, EC 2.3.1.39). Catalysed by [acyl-carrier-protein] S-malonyltransferase: fabD (CEQ48_08860).
(3) From the substrate of step 1: Acetyl-CoA => Acetyl-[acyl-carrier protein]. Reaction R01624.
(4) Acetyl-[acyl-carrier protein] + Malonyl-[acyl-carrier protein] => Acetoacetyl-[acp]. Reaction R04355 (CEQ48_04355, CEQ48_08430, CEQ48_04340, CEQ48_08875), as in step 1 of reaction sequence 1.
- Alternative to steps 3-4: Acetyl-CoA + Malonyl-[acyl-carrier protein] => Acetoacetyl-[acp]. Acetyl-CoA + Malonyl-[acyl-carrier protein] <=> Acetoacetyl-[acp] + CoA + CO2 (R10707, EC 2.3.1.180). Catalysed by 3-oxoacyl-[acyl-carrier-protein] synthase III: CEQ48_04665, CEQ48_08855.

## Further reactions
- Hexadecanoic acid => Palmitoyl-CoA. ATP + Hexadecanoic acid + CoA <=> AMP + Palmitoyl-CoA + Diphosphate (R01280, EC 6.2.1.3). Catalysed by long-chain-fatty-acid---CoA ligase: CEQ48_06615, CEQ48_07310, CEQ48_09060.
- Acyl-[acyl-carrier protein] + Malonyl-[acyl-carrier protein] => 3-Oxoacyl-[acyl-carrier protein]. Acyl-[acyl-carrier protein] + Malonyl-[acyl-carrier protein] <=> 3-Oxoacyl-[acyl-carrier protein] + CO2 + Acyl-carrier protein (R02768, EC 2.3.1.179, 2.3.1.41). Catalysed by 3-oxoacyl-[acyl-carrier-protein] synthase I: CEQ48_04355, CEQ48_08430; 3-oxoacyl-[acyl-carrier-protein] synthase II: CEQ48_04340, CEQ48_08875.
- 3-Oxoacyl-[acyl-carrier protein] <=> (3R)-3-Hydroxyacyl-[acyl-carrier protein]. (3R)-3-Hydroxyacyl-[acyl-carrier protein] + NADP+ <=> 3-Oxoacyl-[acyl-carrier protein] + NADPH + H+ (R02767, EC 1.1.1.100). Catalysed by 3-oxoacyl-[acyl-carrier protein] reductase: CEQ48_04345, fabG.
- (3R)-3-Hydroxyacyl-[acyl-carrier protein] <=> trans-2,3-Dehydroacyl-[acyl-carrier protein]. (3R)-3-Hydroxyacyl-[acyl-carrier protein] <=> trans-2,3-Dehydroacyl-[acyl-carrier protein] + H2O (R10208, EC 4.2.1.59). Catalysed by 3-hydroxyacyl-[acyl-carrier protein] dehydratase / trans-2-decenoyl-[acyl-carrier protein] isomerase: CEQ48_11605; 3-hydroxyacyl-[acyl-carrier-protein] dehydratase: fabZ.
- trans-2,3-Dehydroacyl-[acyl-carrier protein] <=> Acyl-[acyl-carrier protein]. Acyl-[acyl-carrier protein] + NAD+ <=> trans-2,3-Dehydroacyl-[acyl-carrier protein] + NADH + H+ (R01403, EC 1.3.1.9). Catalysed by enoyl-[acyl-carrier protein] reductase / trans-2-enoyl-CoA reductase (NAD+): CEQ48_04510, CEQ48_10365.
- Hexadecanoyl-[acp] + Malonyl-[acyl-carrier protein] => 3-Oxostearoyl-[acp]. Hexadecanoyl-[acp] + Malonyl-[acyl-carrier protein] <=> 3-Oxostearoyl-[acp] + Acyl-carrier protein + CO2 (R07762, EC 2.3.1.179, 2.3.1.41). Catalysed by 3-oxoacyl-[acyl-carrier-protein] synthase I: CEQ48_04355, CEQ48_08430; 3-oxoacyl-[acyl-carrier-protein] synthase II: CEQ48_04340, CEQ48_08875.
- 3-Oxostearoyl-[acp] <=> (3R)-3-Hydroxyoctadecanoyl-[acyl-carrier protein]. 3-Oxostearoyl-[acp] + NADPH + H+ <=> (3R)-3-Hydroxyoctadecanoyl-[acyl-carrier protein] + NADP+ (R07763, EC 1.1.1.100). Catalysed by 3-oxoacyl-[acyl-carrier protein] reductase: CEQ48_04345, fabG.
- (3R)-3-Hydroxyoctadecanoyl-[acyl-carrier protein] <=> (2E)-Octadecenoyl-[acp]. (3R)-3-Hydroxyoctadecanoyl-[acyl-carrier protein] <=> (2E)-Octadecenoyl-[acp] + H2O (R07764, EC 2.3.1.-, 4.2.1.-). Catalysed by 3-hydroxyacyl-[acyl-carrier-protein] dehydratase: fabZ.
- trans-Dec-2-enoyl-[acp] <=> cis-Dec-3-enoyl-[acp] (R07639, EC 5.3.3.14). Catalysed by 3-hydroxyacyl-[acyl-carrier protein] dehydratase / trans-2-decenoyl-[acyl-carrier protein] isomerase: CEQ48_11605.
- Long-chain fatty acid => Long-chain acyl-CoA. ATP + Long-chain fatty acid + CoA <=> AMP + Diphosphate + Long-chain acyl-CoA (R00390, EC 6.2.1.3). Catalysed by long-chain-fatty-acid---CoA ligase: CEQ48_06615, CEQ48_07310, CEQ48_09060.

This pathway is Fatty acid biosynthesis - Vibrio tarriae.
KEGG pathway vti00061
Class: Metabolism > Lipid metabolism

## Modules complete in this genome
- beta-Oxidation, acyl-CoA synthesis (M00086)
- Fatty acid biosynthesis, initiation (M00082)
- Fatty acid biosynthesis, elongation (M00083)
